Starch and sucrose metabolism - Hipposideros armiger (great roundleaf bat)
KEGG pathway hai00500
Organism: Hipposideros armiger (great roundleaf bat) (Eukaryotes > Animals > Mammals > Chiroptera)
Projected from a reference pathway through KEGG orthologs, so not all of it need apply to this organism.
Class: Metabolism > Carbohydrate metabolism

## Glycogen biosynthesis, glucose-1P => glycogen/starch (module M00854, complete in this genome)
1. D-Glucose 1-phosphate => UDP-glucose. UTP + D-Glucose 1-phosphate <=> Diphosphate + UDP-glucose (R00289, EC 2.7.7.9). Catalysed by UTP--glucose-1-phosphate uridylyltransferase: UGP2 (109379033).
2. UDP-glucose => Amylose. UDP-glucose + Amylose <=> UDP + Amylose (R00292, EC 2.4.1.11). Catalysed by glycogen synthase: GYS2 (109375142), GYS1 (109390996); glycogenin: GYG2 (109373337), GYG1 (109375862).
3. From the substrate of step 1: D-Glucose 1-phosphate => ADP-glucose. Reaction R00948. No gene is listed for this step.
4. ADP-glucose => Amylose. Reaction R02421. No gene is listed for this step.
5. Amylose <=> Starch (R02110, EC 2.4.1.18). Catalysed by 1,4-alpha-glucan branching enzyme: GBE1 (109376005).

## Glycogen degradation, glycogen => glucose-6P (module M00855, complete in this genome)
1. Starch => D-Glucose 1-phosphate. Starch + Orthophosphate <=> Amylose + D-Glucose 1-phosphate (R02111, EC 2.4.1.1). Catalysed by glycogen phosphorylase: 109378176, PYGM (109384323); glycogen debranching enzyme: AGL (109374607).
2. D-Glucose 1-phosphate <=> D-Glucose 6-phosphate (R08639, EC 5.4.2.2). Catalysed by phosphoglucomutase: PGM1 (109373933).

## Further reactions
- D-Glucose => D-Glucose 6-phosphate. ATP + D-Glucose <=> ADP + D-Glucose 6-phosphate (R00299, EC 2.7.1.1, 2.7.1.2). Catalysed by hexokinase: HK2 (109371220), HKDC1 (109372136), HK1 (109372148), HK3 (109389785); glucokinase: GCK (109373004).
- D-Glucose 6-phosphate => D-Glucose. D-Glucose 6-phosphate + H2O <=> D-Glucose + Orthophosphate (R00303, EC 3.1.3.9). Catalysed by glucose-6-phosphatase: G6PC2 (109390294), G6PC3 (109394967), G6PC1 (109395716).
- alpha,alpha-Trehalose => D-Glucose. alpha,alpha-Trehalose + H2O <=> 2 D-Glucose (R00010, EC 3.2.1.28). Catalysed by alpha,alpha-trehalase: TREH (109385309).
- D-Glucose 6-phosphate <=> D-Fructose 6-phosphate (R00771, EC 5.3.1.9). Catalysed by glucose-6-phosphate isomerase: GPI (109389189).
- D-Glucose 1-phosphate => alpha-D-Glucose 1,6-bisphosphate. 3-Phospho-D-glyceroyl phosphate + D-Glucose 1-phosphate <=> 3-Phospho-D-glycerate + alpha-D-Glucose 1,6-bisphosphate (R01660, EC 2.7.1.106). Catalysed by glucose-1,6-bisphosphate synthase: PGM2L1 (109386333).
- Cellobiose => D-Glucose. Cellobiose + H2O <=> 2 D-Glucose (R00306, EC 3.2.1.21). Catalysed by beta-glucosidase: 109382696.
- Cellodextrin => Cellobiose + D-Glucose. Cellodextrin + (n-2) H2O <=> (n-2) D-Glucose + Cellobiose (R02887, EC 3.2.1.21). Catalysed by beta-glucosidase: 109382696.
- Starch => D-Glucose. Starch + H2O <=> D-Glucose + Starch (R01790, EC 3.2.1.3). Catalysed by maltase-glucoamylase: MGAM2 (109395594), MGAM (109395610).
- Starch <=> Dextrin + Maltose (R02112, EC 3.2.1.1). Catalysed by alpha-amylase: 109378527.
- Maltose => D-Glucose. Maltose + H2O <=> 2 D-Glucose (R00028, EC 3.2.1.20). Catalysed by maltase-glucoamylase: MGAM2, MGAM; lysosomal alpha-glucosidase: 109373269, GAA (109383724); neutral alpha-glucosidase C: GANC (109384009).
- Dextrin => D-Glucose. Dextrin + H2O <=> D-Glucose + Dextrin (R01791, EC 3.2.1.3). Catalysed by maltase-glucoamylase: MGAM2, MGAM.
- Maltodextrin => Maltose. Maltodextrin + H2O <=> Maltose (R11262, EC 3.2.1.1). Catalysed by alpha-amylase: 109378527.
- UDP-glucose => D-Glucose 1-phosphate. UDP-glucose + H2O <=> UMP + D-Glucose 1-phosphate (R00287, EC 3.6.1.9). Catalysed by ectonucleotide pyrophosphatase/phosphodiesterase family member 1/3: ENPP1 (109393835).
- Sucrose => D-Glucose + D-Fructose. Sucrose + H2O <=> D-Fructose + D-Glucose (R00801, EC 3.2.1.20). Catalysed by maltase-glucoamylase: MGAM2, MGAM; lysosomal alpha-glucosidase: 109373269, GAA; neutral alpha-glucosidase C: GANC.
- D-Fructose => D-Fructose 6-phosphate. ATP + D-Fructose <=> ADP + D-Fructose 6-phosphate (R00760, EC 2.7.1.1). Catalysed by hexokinase: HK2, HKDC1, HK1, HK3.
- beta-D-Glucoside => D-Glucose. beta-D-Glucoside + H2O <=> D-Glucose + ROH (R03527, EC 3.2.1.21). Catalysed by beta-glucosidase: 109382696.

## Other genes on the map
- PGM2 (109379447): phosphoglucomutase-2 [K15779; EC 5.4.2.2, 5.4.2.7]

## Modules complete in this genome
- Glycogen degradation, glycogen => glucose-6P (M00855)
- Glycogen biosynthesis, glucose-1P => glycogen/starch (M00854)
